Organism: Lachancea thermotolerans CBS 6340. Proteins placed by automatic annotation (unreviewed entries).

Member: UDP-N-acetylglucosamine--dolichyl-phosphate N-acetylglucosaminephosphotransferase (EC 2.7.8.15). Genes: KLTH0H05632g (C5E2K1)
  a di-trans,poly-cis-dolichyl phosphate + UDP-N-acetyl-alpha-D-glucosamine = an N-acetyl-alpha-D-glucosaminyl-diphospho-di-trans,poly-cis-dolichol + UMP [RHEA:13289]
Member: chitobiosyldiphosphodolichol beta-mannosyltransferase (EC 2.4.1.142). Genes: KLTH0F10604g (C5DL74)
  an N,N'-diacetylchitobiosyl-diphospho-di-trans,poly-cis-dolichol + GDP-alpha-D-mannose = a beta-D-Man-(1->4)-beta-D-GlcNAc-(1->4)-alpha-D-GlcNAc-diphospho-di-trans,poly-cis-dolichol + GDP + H(+) [RHEA:13865]
Member: dolichyldiphosphatase (EC 3.6.1.43). Genes: KLTH0G17622g (C5DNJ8)
  a di-trans,poly-cis-dolichyl diphosphate + H2O = a di-trans,poly-cis-dolichyl phosphate + phosphate + H(+) [RHEA:14385]
Member: dolichyl-phosphate-mannose--protein mannosyltransferase (EC 2.4.1.109). Genes: KLTH0B01650g (C5DCB3), KLTH0F10252g (C5DL60)
  a di-trans,poly-cis-dolichyl beta-D-mannosyl phosphate + L-seryl-[protein] = 3-O-(alpha-D-mannosyl)-L-seryl-[protein] + a di-trans,poly-cis-dolichyl phosphate + H(+) [RHEA:17377]
  a di-trans,poly-cis-dolichyl beta-D-mannosyl phosphate + L-threonyl-[protein] = 3-O-(alpha-D-mannosyl)-L-threonyl-[protein] + a di-trans,poly-cis-dolichyl phosphate + H(+) [RHEA:53396]
Member: dolichyl-phosphate beta-D-mannosyltransferase (EC 2.4.1.83). Genes: KLTH0A00748g (C5DB96)
  a di-trans,poly-cis-dolichyl phosphate + GDP-alpha-D-mannose = a di-trans,poly-cis-dolichyl beta-D-mannosyl phosphate + GDP [RHEA:21184]
Member: dolichyl-diphosphooligosaccharide--protein glycotransferase (EC 2.4.99.18). Genes: KLTH0E07502g (C5DHV7)
  a di-trans,poly-cis-dolichyl diphosphooligosaccharide + L-asparaginyl-[protein] = N(4)-(oligosaccharide-(1->4)-N-acetyl-beta-D-glucosaminyl-(1->4)-N-acetyl-beta-D-glucosaminyl)-L-asparaginyl-[protein] + a di-trans,poly-cis-dolichyl diphosphate + H(+) [RHEA:22980]
Member: GDP-Man:Man1GlcNAc2-PP-dolichol alpha-1,3-mannosyltransferase (EC 2.4.1.132); GDP-Man:Man2GlcNAc2-PP-dolichol alpha-1,6-mannosyltransferase (EC 2.4.1.257). Genes: KLTH0H04070g (C5E2D6)
  a beta-D-Man-(1->4)-beta-D-GlcNAc-(1->4)-alpha-D-GlcNAc-diphospho-di-trans,poly-cis-dolichol + GDP-alpha-D-mannose = an alpha-D-Man-(1->3)-beta-D-Man-(1->4)-beta-D-GlcNAc-(1->4)-alpha-D-GlcNAc-diphospho-di-trans,poly-cis-dolichol + GDP + H(+) [RHEA:29515]
  an alpha-D-Man-(1->3)-beta-D-Man-(1->4)-beta-D-GlcNAc-(1->4)-alpha-D-GlcNAc-diphospho-di-trans,poly-cis-dolichol + GDP-alpha-D-mannose = an alpha-D-Man-(1->3)-[alpha-D-Man-(1->6)]-beta-D-Man-(1->4)-beta-D-GlcNAc-(1->4)-alpha-D-GlcNAc-diphospho-di-trans,poly-cis-dolichol + GDP + H(+) [RHEA:29519]
Member: GDP-Man:Man3GlcNAc2-PP-dolichol alpha-1,2-mannosyltransferase (EC 2.4.1.131). Genes: KLTH0G09922g (C5DML6)
  an alpha-D-Man-(1->3)-[alpha-D-Man-(1->6)]-beta-D-Man-(1->4)-beta-D-GlcNAc-(1->4)-alpha-D-GlcNAc-diphospho-di-trans,poly-cis-dolichol + 2 GDP-alpha-D-mannose = an alpha-D-Man-(1->2)-alpha-D-Man-(1->2)-alpha-D-Man-(1->3)-[alpha-D-Man-(1->6)]-beta-D-Man-(1->4)-beta-D-GlcNAc-(1->4)-alpha-D-GlcNAc-diphospho-di-trans,poly-cis-dolichol + 2 GDP + 2 H(+) [RHEA:29523]
Member: dolichyl-P-Man:Man5GlcNAc2-PP-dolichol alpha-1,3-mannosyltransferase (EC 2.4.1.258). Genes: KLTH0C06314g (C5DE51)
  an alpha-D-Man-(1->2)-alpha-D-Man-(1->2)-alpha-D-Man-(1->3)-[alpha-D-Man-(1->6)]-beta-D-Man-(1->4)-beta-D-GlcNAc-(1->4)-alpha-D-GlcNAc-diphospho-di-trans,poly-cis-dolichol + a di-trans,poly-cis-dolichyl beta-D-mannosyl phosphate = an alpha-D-Man-(1->2)-alpha-D-Man-(1->2)-alpha-D-Man-(1->3)-[alpha-D-Man-(1->3)-alpha-D-Man-(1->6)]-beta-D-Man-(1->4)-beta-D-GlcNAc-(1->4)-alpha-D-GlcNAc-diphospho-di-trans,poly-cis-dolichol + a di-trans,poly-cis-dolichyl phosphate + H(+) [RHEA:29527]
Member: dolichyl-P-Man:Man7GlcNAc2-PP-dolichol alpha-1,6-mannosyltransferase (EC 2.4.1.260). Genes: KLTH0A06710g (C5DC00)
  an alpha-D-Man-(1->2)-alpha-D-Man-(1->2)-alpha-D-Man-(1->3)-[alpha-D-Man-(1->2)-alpha-D-Man-(1->3)-alpha-D-Man-(1->6)]-beta-D-Man-(1->4)-beta-D-GlcNAc-(1->4)-alpha-D-GlcNAc-diphospho-di-trans,poly-cis-dolichol + a di-trans,poly-cis-dolichyl beta-D-mannosyl phosphate = an alpha-D-Man-(1->2)-alpha-D-Man-(1->2)-alpha-D-Man-(1->3)-[alpha-D-Man-(1->2)-alpha-D-Man-(1->3)-[alpha-D-Man-(1->6)]-alpha-D-Man-(1->6)]-beta-D-Man-(1->4)-beta-D-GlcNAc-(1->4)-alpha-D-GlcNAc-diphospho-di-trans,poly-cis-dolichol + a di-trans,poly-cis-dolichyl phosphate + H(+) [RHEA:29535]
Member: dolichyl-P-Glc:Glc2Man9GlcNAc2-PP-dolichol alpha-1,2-glucosyltransferase (EC 2.4.1.256). Genes: KLTH0C01782g (C5DDK7)
  an alpha-D-Glc-(1->3)-alpha-D-Glc-(1->3)-alpha-D-Man-(1->2)-alpha-D-Man-(1->2)-alpha-D-Man-(1->3)-[alpha-D-Man-(1->2)-alpha-D-Man-(1->3)-[alpha-D-Man-(1->2)-alpha-D-Man-(1->6)]-alpha-D-Man-(1->6)]-beta-D-Man-(1->4)-beta-D-GlcNAc-(1->4)-alpha-D-GlcNAc-diphospho-di-trans,poly-cis-dolichol + a di-trans,poly-cis-dolichyl beta-D-glucosyl phosphate = a alpha-D-Glc-(1->2)-alpha-D-Glc-(1->3)-alpha-D-Glc-(1->3)-alpha-D-Man-(1->2)-alpha-D-Man-(1->2)-alpha-D-Man-(1->3)-[alpha-D-Man-(1->2)-alpha-D-Man-(1->3)-[alpha-D-Man-(1->2)-alpha-D-Man-(1->6)]-alpha-D-Man-(1->6)]-beta-D-Man-(1->4)-beta-D-GlcNAc-(1->4)-alpha-D-GlcNAc-diphospho-di-trans,poly-cis-dolichol + a di-trans,poly-cis-dolichyl phosphate + H(+) [RHEA:29543]
Member: dolichyl-P-Glc:Glc1Man9GlcNAc2-PP-dolichol alpha-1,3-glucosyltransferase (EC 2.4.1.265). Genes: KLTH0F17666g (C5DJM6)
  an alpha-D-Glc-(1->3)-alpha-D-Man-(1->2)-alpha-D-Man-(1->2)-alpha-D-Man-(1->3)-[alpha-D-Man-(1->2)-alpha-D-Man-(1->3)-[alpha-D-Man-(1->2)-alpha-D-Man-(1->6)]-alpha-D-Man-(1->6)]-beta-D-Man-(1->4)-beta-D-GlcNAc-(1->4)-alpha-D-GlcNAc-diphospho-di-trans,poly-cis-dolichol + a di-trans,poly-cis-dolichyl beta-D-glucosyl phosphate = an alpha-D-Glc-(1->3)-alpha-D-Glc-(1->3)-alpha-D-Man-(1->2)-alpha-D-Man-(1->2)-alpha-D-Man-(1->3)-[alpha-D-Man-(1->2)-alpha-D-Man-(1->3)-[alpha-D-Man-(1->2)-alpha-D-Man-(1->6)]-alpha-D-Man-(1->6)]-beta-D-Man-(1->4)-beta-D-GlcNAc-(1->4)-alpha-D-GlcNAc-diphospho-di-trans,poly-cis-dolichol + a di-trans,poly-cis-dolichyl phosphate + H(+) [RHEA:31307]
Member: ditrans,polycis-polyprenyl diphosphate synthase [(2E,6E)-farnesyl diphosphate specific] (EC 2.5.1.87). Genes: KLTH0H02178g (C5E251)
  n isopentenyl diphosphate + (2E,6E)-farnesyl diphosphate = a di-trans,poly-cis-polyprenyl diphosphate + n diphosphate [RHEA:53008]
Member: dolichyl-phosphate-mannose--protein mannosyltransferase (EC 2.4.1.109). Genes: KLTH0D17336g (C5DFR6), KLTH0D02266g (C5DG43), KLTH0F07326g (C5DKT4)
  a di-trans,poly-cis-dolichyl beta-D-mannosyl phosphate + L-threonyl-[protein] = 3-O-(alpha-D-mannosyl)-L-threonyl-[protein] + a di-trans,poly-cis-dolichyl phosphate + H(+) [RHEA:53396]
  a di-trans,poly-cis-dolichyl beta-D-mannosyl phosphate + L-seryl-[protein] = 3-O-(alpha-D-mannosyl)-L-seryl-[protein] + a di-trans,poly-cis-dolichyl phosphate + H(+) [RHEA:17377]
Member: polyprenal reductase (EC 1.3.1.94). Genes: KLTH0A04312g (C5DBP5)
  a di-trans,poly-cis-dolichal + NADP(+) = a di-trans,poly-cis-polyprenal + NADPH + H(+) [RHEA:80727]
Other members. Genes: KLTH0B03146g (C5DCH6), KLTH0B08096g (C5DD41), KLTH0C11176g (C5DEQ3), KLTH0D01826g (C5DG23), KLTH0D08954g (C5DGX0), KLTH0F12958g (C5DJ27), KLTH0H15862g (C5E3S1)

Pathway: protein glycosylation (protein modification) in Lachancea thermotolerans CBS 6340.
